# Ubiquinone and other terpenoid-quinone biosynthesis - Paracoccus contaminans
KEGG pathway pcon00130
Organism: Paracoccus contaminans (Prokaryotes > Bacteria > Alphaproteobacteria > Paracoccus)
Genes are placed on KEGG's reference pathway by orthology. The organism may not use every step.
Class: Metabolism > Metabolism of cofactors and vitamins

Ubiquinone biosynthesis, prokaryotes, chorismate (+ polyprenyl-PP) => ubiquinol (module M00117, partly present)
1. Chorismate <=> 4-Hydroxybenzoate. Reaction R01302. No gene is listed for this step.
2. 4-Hydroxybenzoate + all-trans-Polyprenyl diphosphate => 4-Hydroxy-3-polyprenylbenzoate. all-trans-Polyprenyl diphosphate + 4-Hydroxybenzoate <=> 4-Hydroxy-3-polyprenylbenzoate + Diphosphate (R05000, EC 2.5.1.39). Catalysed by 4-hydroxybenzoate polyprenyltransferase: B0A89_06575.
3. 4-Hydroxy-3-polyprenylbenzoate => 2-Polyprenylphenol. Reaction R04985. No gene is listed for this step.
4. 2-Polyprenylphenol => 2-Polyprenyl-6-hydroxyphenol. Reaction R08768. No gene is listed for this step.
5. 2-Polyprenyl-6-hydroxyphenol => 2-Polyprenyl-6-methoxyphenol. 2-Polyprenyl-6-hydroxyphenol + S-Adenosyl-L-methionine <=> 2-Polyprenyl-6-methoxyphenol + S-Adenosyl-L-homocysteine (R08769, EC 2.1.1.222). Catalysed by 2-polyprenyl-6-hydroxyphenyl methylase / 3-demethylubiquinone-9 3-methyltransferase: B0A89_06640.
6. 2-Polyprenyl-6-methoxyphenol => 2-Methoxy-6-all-trans-polyprenyl-1,4-benzoquinol. 2-Polyprenyl-6-methoxyphenol + Oxygen <=> 2-Methoxy-6-all-trans-polyprenyl-1,4-benzoquinol + H2O (R12658, EC 1.14.13.-). Catalysed by 2-octaprenyl-6-methoxyphenol hydroxylase: B0A89_07130, B0A89_07995.
7. 2-Methoxy-6-all-trans-polyprenyl-1,4-benzoquinol => 5-Methoxy-2-methyl-3-(all-trans-polyprenyl)benzene-1,4-diol. S-Adenosyl-L-methionine + 2-Methoxy-6-all-trans-polyprenyl-1,4-benzoquinol <=> S-Adenosyl-L-homocysteine + 5-Methoxy-2-methyl-3-(all-trans-polyprenyl)benzene-1,4-diol (R09737, EC 2.1.1.201). Catalysed by demethylmenaquinone methyltransferase / 2-methoxy-6-polyprenyl-1,4-benzoquinol methylase: B0A89_08710.
8. 5-Methoxy-2-methyl-3-(all-trans-polyprenyl)benzene-1,4-diol => 3-Demethylubiquinol. Reaction R12067. No gene is listed for this step.
9. 3-Demethylubiquinol => Ubiquinol. S-Adenosyl-L-methionine + 3-Demethylubiquinol <=> S-Adenosyl-L-homocysteine + Ubiquinol (R12657, EC 2.1.1.64). Catalysed by 2-polyprenyl-6-hydroxyphenyl methylase / 3-demethylubiquinone-9 3-methyltransferase: B0A89_06640.

Further reactions
  Demethylmenaquinol => Menaquinol. Demethylmenaquinol + S-Adenosyl-L-methionine <=> Menaquinol + S-Adenosyl-L-homocysteine (R09736, EC 2.1.1.163). Catalysed by demethylmenaquinone methyltransferase / 2-methoxy-6-polyprenyl-1,4-benzoquinol methylase: B0A89_08710.
  2-Polyprenyl-6-methoxyphenol + Oxygen <=> 2-Polyprenyl-6-methoxy-1,4-benzoquinone + H2O (R08773, EC 1.14.13.-). Catalysed by 2-octaprenyl-6-methoxyphenol hydroxylase: B0A89_07130, B0A89_07995.
  2-Polyprenyl-6-methoxy-1,4-benzoquinone + S-Adenosyl-L-methionine <=> 2-Polyprenyl-3-methyl-6-methoxy-1,4-benzoquinone + S-Adenosyl-L-homocysteine (R08774). Catalysed by demethylmenaquinone methyltransferase / 2-methoxy-6-polyprenyl-1,4-benzoquinol methylase: B0A89_08710.
